Lysine biosynthesis in unclassified Oscillibacter (metagenomic species pangenome msp_1143)
Subsystem of Gut microbiome atlas model msp_1143, a genome-scale metabolic model of unclassified Oscillibacter (metagenomic species pangenome msp_1143). It holds 12 reactions.
The model file names no subsystems; reactions are grouped by the subsystem or pathway that their identifiers have in BiGG, VMH, KEGG or MetaCyc, so a group may be only a fragment of its pathway.

- H2O + Acetyl-CoA + 2-Oxoglutarate → CoA + H+ + Homocitrate in the cytosol. 2-Hydroxybutane-1,2,4-tricarboxylate 2-oxoglutarate-lyase (EC 2.3.3.14, 4.1.3.21), no gene assigned.
- 2-Oxoglutarate + L-2-Aminoadipate ⇌ L-Glutamate + 2-Oxoadipate in the cytosol. L-2-Aminoadipate:2-oxoglutarate aminotransferase (EC 2.6.1.39), no gene assigned.
- 2-Oxoglutarate + N-acetyl-LL-2,6-diaminopimelate ⇌ L-Glutamate + L-2-Acetamido-6-oxopimelate in the cytosol. Acetyl-L,L-diaminopimelate aminotransferase (EC 2.6.1.-), no gene assigned.
- H2O + Acetyl-CoA + tetrahydrodipicolinate ⇌ CoA + L-2-Acetamido-6-oxopimelate in the cytosol. Acetyl-CoA:L-2,3,4,5-tetrahydrodipicolinate N2-acetyltransferase (EC 2.3.1.89), no gene assigned.
- H2O + N-acetyl-LL-2,6-diaminopimelate → Acetate + LL-2,6-Diaminopimelate in the cytosol. N6-Acetyl-LL-2,6-diaminoheptanedioate amidohydrolase (EC 3.5.1.47), no gene assigned.
- H2O + N-Succinyl-L-2,6-diaminopimelate ⇌ Succinate + LL-2,6-Diaminopimelate in the cytosol. N-Succinyl-LL-2,6-diaminoheptanedioate amidohydrolase (EC 3.5.1.18), no gene assigned.
- LL-2,6-Diaminopimelate ⇌ meso-2,6-Diaminopimelate in the cytosol. LL-2,6-Diaminoheptanedioate 2-epimerase (EC 5.1.1.7), no gene assigned.
- H+ + meso-2,6-Diaminopimelate → CO2 + L-Lysine in the cytosol. meso-2,6-Diaminoheptanedioate carboxy-lyase (EC 4.1.1.20), no gene assigned.
- ATP + meso-2,6-Diaminopimelate + UDP-N-acetylmuramoyl-L-alanyl-D-glutamate → ADP + Phosphate + H+ + UDP-N-acetylmuramoyl-L-alanyl-D-gamma-glutamyl-meso-2-6-diaminopimelate in the cytosol. UDP-N-acetylmuramoyl-L-alanyl-D-glutamate:meso-2,6- (EC 6.3.2.13), no gene assigned.
- ATP + Ala-Ala + UDP-N-acetylmuramoyl-L-alanyl-D-gamma-glutamyl-meso-2-6-diaminopimelate → ADP + Phosphate + H+ + UDP-N-acetylmuramoyl-L-alanyl-D-glutamyl-6-carboxy-L-lysyl-D-alanyl- D-alanine in the cytosol. UDP-N-acetylmuramoyl-L-alanyl-D-glutamyl-meso-2,6- (EC 6.3.2.10, 6.3.2.15), no gene assigned.
- NAD + tetrahydrodipicolinate ⇌ NADH + H+ + Dihydrodipicolinate in the cytosol. 2,3,4,5-Tetrahydrodipicolinate:NAD+ oxidoreductase (EC 1.3.1.26), no gene assigned.
- NADP + tetrahydrodipicolinate ⇌ NADPH + H+ + Dihydrodipicolinate in the cytosol. 2,3,4,5-Tetrahydrodipicolinate:NADP+ oxidoreductase (EC 1.3.1.26), no gene assigned.